DNA replication in Meloidogyne hapla

Class: Genetic information processing. Proteins placed by automatic annotation (unreviewed entries).

Member: ribonucleoside-diphosphate reductase (EC 1.17.4.1). Genes: A0A1I8B786
  a 2'-deoxyribonucleoside 5'-diphosphate + [thioredoxin]-disulfide + H2O = a ribonucleoside 5'-diphosphate + [thioredoxin]-dithiol [RHEA:23252]
